D-ribose degradation in Sphingomonas oleivorans

Class: Carbohydrate metabolism. Proteins placed by automatic annotation (unreviewed entries).

Sub-pathway: D-ribose 5-phosphate from beta-D-ribopyranose
Step 2 of 2: ribokinase (EC 2.7.1.15). Genes: rbsK (CLG96_07920, A0A2T5FZ27)
  D-ribose + ATP = D-ribose 5-phosphate + ADP + H(+) [RHEA:13697]
